AGORA2 Acinetobacter pittii IEC338SC: Aminosugar metabolism
Organism: Acinetobacter pittii IEC338SC
7 reactions and 8 genes.

1. Glutamine-Fructose-6-Phosphate Transaminase (GF6PTA), EC 2.6.1.16
   D-Fructose 6-phosphate + L-glutamine → D-Glucosamine 6-phosphate + L-glutamate  (cytosol)
   Genes: Acinetobacter_pittii_IEC338SC__.RAST.CDS.83

2. UDP-N-Acetylglucosamine Diphosphorylase (UAGDP), EC 2.7.7.23
   N-Acetyl-D-glucosamine 1-phosphate + H+ + UTP → Diphosphate + UDP-N-acetyl-alpha-D-glucosamine(2-)  (cytosol)
   Genes: Acinetobacter_pittii_IEC338SC__.RAST.CDS.84 and Acinetobacter_pittii_IEC338SC__.RAST.CDS.84

3. UDP-N-acetylglucosamine 2-epimerase (UAG2E), EC 5.1.3.14
   UDP-N-acetyl-alpha-D-glucosamine(2-) ⇌ UDP-N-acetyl-D-mannosamine  (cytosol)
   Genes: Acinetobacter_pittii_IEC338SC__.RAST.CDS.3208 or Acinetobacter_pittii_IEC338SC__.RAST.CDS.505

4. UDP-N-acetyl-D-glucosamine 2-epimerase (Hydrolysis) (UAG2EMA), EC 3.2.1.183, 5.1.3.14, 5.1.3.7
   H2O + UDP-N-acetyl-alpha-D-glucosamine(2-) ⇌ N-acetyl-D-mannosamine + H+ + UDP  (cytosol)
   Genes: Acinetobacter_pittii_IEC338SC__.RAST.CDS.505 or Acinetobacter_pittii_IEC338SC__.RAST.CDS.3208

5. UDP-N-Acetylglucosamine 4-Epimerase (UAG4E), EC 5.1.3.7
   UDP-N-acetyl-alpha-D-glucosamine(2-) ⇌ UDP-N-acetyl-D-galactosamine(2-)  (cytosol)
   Genes: Acinetobacter_pittii_IEC338SC__.RAST.CDS.2594 or Acinetobacter_pittii_IEC338SC__.RAST.CDS.522

6. UDP-N-acetylglucosamine acyltransferase (UAGAAT), EC 2.3.1.129
   (R)-3-Hydroxytetradecanoyl-[acyl-carrier protein] + UDP-N-acetyl-alpha-D-glucosamine(2-) ⇌ acyl carrier protein + UDP-3-O-(3-hydroxytetradecanoyl)-N-acetylglucosamine  (cytosol)
   Genes: Acinetobacter_pittii_IEC338SC__.RAST.CDS.2568

7. UDP-N-acetylglucosamine 1-carboxyvinyltransferase (EC 2.5.1.7) (UAGCVT_r)
   Phosphoenolpyruvate + UDP-N-acetyl-alpha-D-glucosamine(2-) ⇌ phosphate + UDP-N-acetyl-3-O-(1-carboxyvinyl)-D-glucosamine  (cytosol)
   Genes: Acinetobacter_pittii_IEC338SC__.RAST.CDS.1068